Organism: Flagellimonas chongwuensis. Proteins placed by automatic annotation (unreviewed entries).

Member: tRNA (guanine(46)-N(7))-methyltransferase (EC 2.1.1.33). Genes: trmB (GUA46_03510, A0A850NJK0)
  guanosine(46) in tRNA + S-adenosyl-L-methionine = N(7)-methylguanosine(46) in tRNA + S-adenosyl-L-homocysteine [RHEA:42708]

Pathway: N(7)-methylguanine-tRNA biosynthesis (trna modification) in Flagellimonas chongwuensis.
